Organism: Physcomitrium patens
Source: MapMan bin assignment (PLAZA 5.0)

NADPH-dependent (5):
LOC112276002 LOC112273513 LOC112285975 Pp3s30_820 LOC112285913

Ferredoxin-dependent (FTR) complex (6):
- Pp3c26_13840
- LOC112280892 (ferredoxin-thioredoxin reductase subunit A1, chloroplastic)
- Pp3c26_13800
- LOC112280455 (ferredoxin-thioredoxin reductase catalytic chain, chloroplastic)
- Pp3c4_29510
- LOC112281914 (ferredoxin-thioredoxin reductase catalytic chain, chloroplastic)

MapMan bin: Redox homeostasis > thiol-based redox regulation > thioredoxin reductase activities
Identifier: 10.4.1
Parent bin: Redox homeostasis > thiol-based redox regulation
Child terms with annotated genes: Redox homeostasis > thiol-based redox regulation > thioredoxin reductase activities > NADPH-dependent thioredoxin reductase (5); Redox homeostasis > thiol-based redox regulation > thioredoxin reductase activities > ferredoxin-dependent thioredoxin reductase (FTR) complex (6)
